# G3V6C7
Organism: Rattus norvegicus (translated from human by orthology)
Evidence: text mining, prediction, high-throughput screens or automatic expansion of pathway diagrams; not curated as such by hand
Identifier: G3V6C7

Text-mined or predicted regulation:
1. Transcription factors without a cited paper, each regulates transcription of G3V6C7: A0A8I5ZMQ8, Egr1, Ets1, Fos, Gata2, Tfap2c [PAZAR, DoRothEA confidence D]; A6HTZ6, A6JL60, Six5 [ENCODE-proximal]; Zfp263 [ENCODE-proximal, PAZAR, DoRothEA confidence D]